Translation factors in Agrobacterium fabrum C58

Genome GCF_000092025.1 (Alphaproteobacteria); 11 of 21 orthologous groups present.

- TufA, Translation elongation factor EF-Tu, a GTPase (COG0050): ATU_RS09525 (WP_010971964.1, 391 aa)
- Pth, Peptidyl-tRNA hydrolase (COG0193; EC 3.1.1.29): ATU_RS10880 (WP_010972157.1, 238 aa)
  an N-acyl-L-alpha-aminoacyl-tRNA + H2O = an N-acyl-L-amino acid + a tRNA + H(+)
- PrfA, Protein chain release factor RF1 (COG0216): ATU_RS19510 (WP_010973615.1, 360 aa)
- Efp, Translation elongation factor P (EF-P)/translation initiation factor 5A (eIF-5A) (COG0231): ATU_RS12435 (WP_006313960.1, 189 aa)
- Tsf, Translation elongation factor EF-Ts (COG0264): ATU_RS06785 (WP_006312544.1, 308 aa)
- InfC, Translation initiation factor IF-3 (COG0290): ATU_RS01215 (WP_080728780.1, 178 aa)
- InfA, Translation initiation factor IF-1 (COG0361): ATU_RS02630 (WP_004432473.1, 72 aa)
- FusA, Translation elongation factor EF-G, a GTPase (COG0480): ATU_RS06645 (WP_010971555.1, 649 aa), ATU_RS09530 (WP_006316468.1, 699 aa)
- InfB, Translation initiation factor IF-2, a GTPase (COG0532): ATU_RS00415 (WP_010970645.1, 913 aa)
- PrfB, Protein chain release factor PrfB (COG1186): ATU_RS00175 (WP_010970617.1, 144 aa), ATU_RS06620 (WP_113519808.1, 376 aa)
- PrfC, Peptide chain release factor RF-3 (COG4108): ATU_RS01510 (WP_006310162.1, 527 aa)
Not found in this genome: SUI1 (COG0023), SUI2 (COG1093), GCD2 (COG1184), eRF1 (COG1503), GCD7 (COG1601), TIF6 (COG1976), EFB1 (COG2092), SelB (COG3276), TEF1 (COG5256), GCD11 (COG5257)
